MapMan bin: Cell wall organisation > pectin > rhamnogalacturonan I > modification and degradation > beta-galactosidase (BGAL)
Species: Helianthus annuus
Database: MapMan bin assignment (PLAZA 5.0)
Identifier: 21.3.2.2.3
Parent bin: Cell wall organisation > pectin > rhamnogalacturonan I > modification and degradation

Genes assigned to this bin (21):
HanXRQChr02g0045061, HanXRQChr02g0055691, HanXRQChr02g0059061, HanXRQChr04g0118791, HanXRQChr04g0127781, HanXRQChr05g0140791, HanXRQChr07g0185491, HanXRQChr09g0260431, HanXRQChr09g0261301, HanXRQChr09g0276421, HanXRQChr10g0312941, HanXRQChr10g0319301, HanXRQChr11g0326171, HanXRQChr11g0338951, HanXRQChr12g0354861, HanXRQChr13g0403461, HanXRQChr13g0403771, HanXRQChr14g0441491, HanXRQChr16g0505101, HanXRQChr16g0514871, HanXRQChr16g0530841
